# MAPK signaling pathway - Python bivittatus (Burmese python)
KEGG pathway pbi04010
Organism: Python bivittatus (Burmese python) (Eukaryotes > Animals > Reptiles > Squamata)
Derived from the reference map by orthology, which does not show that the pathway is active here.
Class: Environmental Information Processing > Signal transduction

Interactions and regulation (reference wiring, genes placed by orthology)
- Key: -> activation, -| inhibition, => induced expression, =| repressed expression, --- binding, -+- dissociation, ..> indirect effect, -/- lost interaction, ... state change.
- 3',5'-Cyclic AMP -> RAPGEF2; PRKACA/PRKACB
- RAPGEF2 -> HRAS group (HRAS, KRAS, NRAS, RRAS2, RRAS, MRAS, 103056809 [KRAS])
- HRAS group -> BRAF; RAF1; ARAF
- HRAS group is linked to MAP3K1 (relation type not given)
- ARAF -> MAP2K1; MAP2K2 (phosphorylation)
- MAP2K2 phosphorylates MAPK1/MAPK3
- MAPK1/MAPK3 --- LAMTOR3
- MAPK1/MAPK3 phosphorylates MAPT, STMN1, PLA2G4A group (PLA2G4A, PLA2G4F, 103051992 [PLA2G4], 103052333 [PLA2G4], 103052468 [PLA2G4], 103059779 [PLA2G4], 103061859 [PLA2G4], 103065340 [PLA2G4], 103065591 [PLA2G4], 103066713 [PLA2G4], 103066807 [PLA2G4], 103067613 [PLA2G4]), MKNK1/MKNK2, RPS6KA1 group (RPS6KA1, RPS6KA3, RPS6KA6, RPS6KA2), ELK1, ELK4 and the complex of MYC + MAX
- LAMTOR3 --- MAP2K1; MAP2K2
- MAP2K1 phosphorylates MAPK1/MAPK3
- RPS6KA1 group phosphorylates ATF4
- MKNK1/MKNK2 phosphorylates ATF4
- RAF1 phosphorylates MAP2K1 and MAP2K2
- BRAF phosphorylates MAP2K1 and MAP2K2
- MAP3K1 phosphorylates CHUK/IKBKB/IKBKG, MAP2K4, MAP2K1 and MAP2K2
- CHUK/IKBKB/IKBKG ..> NFKB1/RELA
- MAP2K4 --- MAPK8IP3; CRKL/103061256 [CRK]; FLNA; ARRB2/ARRB1
- MAP2K4 phosphorylates MAPK10/MAPK9/103060996 [JNK]
- MAPK8IP3 --- MAP3K1
- MAPK10/MAPK9/103060996 [JNK] --- MAPK8IP3; CRKL/103061256 [CRK]
- MAPK10/MAPK9/103060996 [JNK] phosphorylates JUN/FOS, ELK1 and TP53/112542108 [TP53]
- MAPK10/MAPK9/103060996 [JNK] -| NFATC1; NFATC3 (phosphorylation)
- PRKACA/PRKACB phosphorylates RAP1A/RAP1B
- RAP1A/RAP1B -> BRAF
- Diacylglycerol -> PRKCA group (PRKCA, PRKCB, PRKCG, 103067105 [PRKCB]); PRKACA/PRKACB
- PRKCA group phosphorylates HRAS group and RAF1
- CACNA1A group (CACNA1A, CACNA1B, CACNA1D, CACNA1E, CACNA1F, CACNA1G, CACNA1I, CACNA1S, CACNA2D1, CACNA2D2, CACNA2D4, CACNB1, CACNB2, CACNB3, CACNB4, CACNG1, CACNG2, CACNG3, CACNG4, CACNG5, CACNG6, CACNG7, CACNG8) is linked to RASGRF1/RASGRF2 and RASGRP1 group (RASGRP1, RASGRP2, RASGRP3, RASGRP4) via Calcium cation
- RASGRP1 group -> HRAS group
- RASGRF1/RASGRF2 -> HRAS group
- EGF group (EGF, TGFA, AREG, FGF1, FGF2, FGF5, FGF7, FGF20, FGF10, FGF9, FGF22, FGF8, FGF16, FGF4, FGF3, FGF18, FGF19, FGF21, FGF23, NGF, BDNF, NTF3, NTF4, INS, IGF1, IGF2, PDGFA, PDGFB, PDGFC, PDGFD, CSF1, KITLG, FLT3LG, VEGFA, VEGFB, PGF, VEGFC, VEGFD, HGF, ANGPT1, ANGPT2, ANGPT4, EFNA5, EFNA1, EFNA2, EFNA4, EFNA3, GDNF, NRTN, ARTN, PSPN, 103066672 [EREG], 103050803 [PGF], 103063850 [ANGPT2]) -> EGFR group (EGFR, ERBB3, ERBB4, FGFR1, FGFR2, FGFR3, FGFR4, NGFR, NTRK1, NTRK2, IGF1R, PDGFRA, PDGFRB, CSF1R, KIT, FLT3, FLT1, FLT4, KDR, MET, EPHA2, RET, 103056968 [NGFR], 103057723 [FLT1])
- SOS2/SOS1 --- GRB2
- SOS2/SOS1 -> HRAS group
- GRB2 --- EGFR group
- NF1 -| HRAS group
- RASA1 -| HRAS group
- PTPRR group (PTPRR, PTPN7, DUSP3, 103048272 [PTPN5]) -| MAPK1/MAPK3 (dephosphorylation)
- DUSP1 group (DUSP1, DUSP4, DUSP8, DUSP16, DUSP7, DUSP2, DUSP5, DUSP6, DUSP9, DUSP10, 103054993 [DUSP10]) -| MAPK1/MAPK3 (dephosphorylation)
- HSPA8 group (HSPA8, 103051650 [HSPA1_6_8], 103051884 [HSPA1_6_8], 103059585 [HSPA1_6_8]) -| MAPK10/MAPK9/103060996 [JNK]
- PPP3CC/PPP3CA/PPP3R1 dephosphorylates NFATC1 and NFATC3
- the complex of SRF + ELK4 + ELK1 => FOS
- SRF --- ELK1; ELK4
- RAC1 group (RAC1, CDC42, RAC2, RAC3) -> MAP3K1; PAK2
- PAK2 phosphorylates MAP3K2/MAP3K3/103064885 [MAP3K3]
- MAP4K4 phosphorylates MAP3K1
- MAP4K3 phosphorylates MAP3K1
- MAP3K9/MAP3K10/MAP3K21 phosphorylates MAP2K7
- MAP2K7 --- MAPK8IP3
- MAP2K7 phosphorylates MAPK10/MAPK9/103060996 [JNK]
- MAP3K8 phosphorylates MAP3K14, CHUK/IKBKB/IKBKG, MAP2K1 and MAP2K2
- MAP3K14 ..> NFKB1/RELA
- MAP3K14 phosphorylates CHUK/IKBKB/IKBKG
- PPM1A -| MAP2K3; MAP2K6; MAP2K7; MAP2K4 (dephosphorylation)
- MAP2K6 phosphorylates MAPK14 group (MAPK14, MAPK13, MAPK12, MAPK11)
- MAPK14 group phosphorylates ATF2, ELK1, TP53/112542108 [TP53], ELK4, DDIT3, MAX, MEF2C, MAPKAPK5, MAPKAPK2/MAPKAPK3, RPS6KA5/RPS6KA4 and CDC25B
- RPS6KA5/RPS6KA4 phosphorylates ATF4
- MAPKAPK2/MAPKAPK3 phosphorylates HSPB1/103059106 [HSPB1] and ATF4
- MAPKAPK5 phosphorylates HSPB1/103059106 [HSPB1]
- MAP2K3 phosphorylates MAPK14 group
- MAPK8IP1 --- MAPK10/MAPK9/103060996 [JNK]; MAP2K7; MAP3K11; MAP4K1
- MAP4K1 phosphorylates MAP3K11
- MAP3K11 --- MAPK8IP3
- MAP3K11 phosphorylates MAP2K7
- DUSP4 group (DUSP4, DUSP8, DUSP16, DUSP7, DUSP2, DUSP5, DUSP9, DUSP10, 103054993 [DUSP10]) -| MAPK10/MAPK9/103060996 [JNK]; MAPK14 group (dephosphorylation)
- MECOM -| MAPK10/MAPK9/103060996 [JNK]
- TNF -> 103049228 [TNFRSF1A]
- 103049228 [TNFRSF1A] is linked to TRADD (relation type not given)
- TRADD -> TRAF2/103050015 [TRAF2]
- TRADD -> CASP3 (indirect effect)
- CASP3 -> STK4/STK3; PAK2; MAP3K1
- TRAF2/103050015 [TRAF2] -> MAP4K2; MAP3K5; MAP3K1; TAB1
- TAB1 -> MAP3K7
- MAP3K7 phosphorylates MAP3K14, CHUK/IKBKB/IKBKG, MAP2K3, MAP2K6 and NLK/103067037 [NLK]
- MAP3K5 phosphorylates MAP2K3 and MAP2K6
- IL1B -> IL1RAP/112542425 [IL1R1]/103067821 [IL1RAP]
- IL1RAP/112542425 [IL1R1]/103067821 [IL1RAP] -> MYD88
- MYD88 -> IRAK1/IRAK4
- IRAK1/IRAK4 -> TRAF6 (indirect effect)
- TRAF6 --- TAB1
- FASLG -> FAS
- TGFB1 group (TGFB1, TGFB2, TGFB3, 103067099 [TGFB2]) -> TGFBR2/TGFBR1/103063579 [TGFBR2]
- MAP3K12/MAP3K13 phosphorylates MAP2K7
- MAP3K20 phosphorylates MAP2K7
- MAP3K6 phosphorylates MAP2K3 and MAP2K6
- AKT2/AKT3/AKT1 -| MAP3K5; MAP2K4 (phosphorylation)
- PTPRR group -| MAPK10/MAPK9/103060996 [JNK]; MAPK14 group (dephosphorylation)
- GADD45A/GADD45B/GADD45G -> MAP3K4
- MAP3K4 -> MAP2K3; MAP2K6 (phosphorylation)
- 103054952 [MAP3K7IP2] --- TRAF6
- 103054952 [MAP3K7IP2] -> MAP3K7
- ECSIT --- TRAF6
- TAOK1/TAOK2/TAOK3 -> MAP2K3; MAP2K6 (phosphorylation)
- PPM1B -| MAP3K7 (dephosphorylation)
- PPP5C -| MAP3K5 (dephosphorylation)
- MAP2K5 phosphorylates MAPK7
- MAPK7 phosphorylates NR4A1

Genes
- CASP3 (103049711): caspase-3 isoform X1 [K02187; EC 3.4.22.56]
- NFKB1 (103049819): nuclear factor NF-kappa-B p105 subunit [K02580]
- NGF (103057660): beta-nerve growth factor isoform X2 [K02582]
- 103056968: tumor necrosis factor receptor superfamily member 16 [K02583]
- NGFR (103063431): tumor necrosis factor receptor superfamily member 16 [K02583]
- PRKCA (103057756): protein kinase C alpha type [K02677; EC 2.7.11.13]
- HRAS (103065743): GTPase HRas [K02833]
- SOS2 (103059323): son of sevenless homolog 2 isoform X1 [K03099]
- SOS1 (103066310): son of sevenless homolog 1 [K03099]
- TNF (103052729): tumor necrosis factor superfamily, member 2 [K03156]
- 103049228: tumor necrosis factor receptor superfamily member 1A [K03158]
- TRADD (103061514): tumor necrosis factor receptor type 1-associated DEATH domain protein isoform X2 [K03171]
- 103050015: TNF receptor-associated factor 2-like [K03173; EC 2.3.2.27]
- TRAF2 (103066991): TNF receptor-associated factor 2 isoform X2 [K03173; EC 2.3.2.27]
- TRAF6 (103052063): TNF receptor-associated factor 6 [K03175; EC 2.3.2.27]
- NTRK1 (103064232): high affinity nerve growth factor receptor [K03176; EC 2.7.10.1]
- 103051650: heat shock 70 kDa protein 1-like [K03283]
- HSPA8 (103051671): heat shock cognate 71 kDa protein [K03283]
- 103051884: heat shock 70 kDa protein II [K03283]
- 103059585: heat shock cognate 71 kDa protein-like [K03283]
- CACNA1A (103050605): voltage-dependent P\/Q-type calcium channel subunit alpha-1A [K04344]
- PRKACA (103052934): cAMP-dependent protein kinase catalytic subunit alpha isoform X2 [K04345; EC 2.7.11.11]
- PRKACB (103058343): cAMP-dependent protein kinase catalytic subunit beta isoform X1 [K04345; EC 2.7.11.11]
- GNA12 (103050241): guanine nucleotide-binding protein subunit alpha-12 [K04346]
- GNG12 (103059345): guanine nucleotide-binding protein G(I)/G(S)/G(O) subunit gamma-12 [K04347]
- PPP3CC (103052619): serine/threonine-protein phosphatase 2B catalytic subunit gamma isoform isoform X1 [K04348; EC 3.1.3.16]
- PPP3CA (103059540): serine/threonine-protein phosphatase 2B catalytic subunit alpha isoform isoform X2 [K04348; EC 3.1.3.16]
- RASGRF1 (103060891): Ras-specific guanine nucleotide-releasing factor 1 [K04349]
- RASGRP1 (103050553): RAS guanyl-releasing protein 1 [K04350]
- RASA1 (103062402): Ras GTPase-activating protein 1 [K04352]
- RAP1A (103065471): ras-related protein Rap-1A [K04353]
- BDNF (103063519): brain-derived neurotrophic factor [K04355]
- NTF3 (103068175): neurotrophin 3 [K04356]
- EGF (103061516): epidermal growth factor [K04357]
- FGF5 (103049719): fibroblast growth factor [K04358]
- FGF7 (103053671): fibroblast growth factor [K04358]
- FGF20 (103053799): fibroblast growth factor [K04358]
- FGF10 (103055593): fibroblast growth factor [K04358]
- FGF9 (103058497): fibroblast growth factor [K04358]
- FGF22 (103062808): fibroblast growth factor [K04358]
- FGF8 (103062929): fibroblast growth factor [K04358]
- FGF16 (103063584): fibroblast growth factor [K04358]
- FGF4 (103067221): fibroblast growth factor [K04358]
- FGF3 (103067683): fibroblast growth factor [K04358]
- FGF18 (112541431): fibroblast growth factor [K04358]
- PDGFA (103066198): platelet-derived growth factor subunit A [K04359]
- NTRK2 (103063871): BDNF/NT-3 growth factors receptor isoform X1 [K04360; EC 2.7.10.1]
- EGFR (103050691): epidermal growth factor receptor isoform X1 [K04361; EC 2.7.10.1]
- FGFR1 (103066603): fibroblast growth factor receptor 1 isoform X4 [K04362; EC 2.7.10.1]
- PDGFRA (103067713): platelet-derived growth factor receptor alpha [K04363; EC 2.7.10.1]
- GRB2 (103062398): growth factor receptor-bound protein 2 isoform X2 [K04364]
- BRAF (103054585): serine/threonine-protein kinase B-raf isoform X1 [K04365; EC 2.7.11.1]
- RAF1 (103054563): RAF proto-oncogene serine/threonine-protein kinase isoform X1 [K04366; EC 2.7.11.1]
- MAP2K1 (103051071): dual specificity mitogen-activated protein kinase kinase 1 [K04368; EC 2.7.12.2]
- MAP2K2 (103067786): dual specificity mitogen-activated protein kinase kinase 2 isoform X1 [K04369; EC 2.7.12.2]
- LAMTOR3 (103049590): ragulator complex protein LAMTOR3 [K04370]
- MAPK1 (103052178): mitogen-activated protein kinase 1 [K04371; EC 2.7.11.24]
- MAPK3 (103059169): mitogen-activated protein kinase 1 [K04371; EC 2.7.11.24]
- MKNK1 (103053253): MAP kinase-interacting serine/threonine-protein kinase 1 isoform X3 [K04372; EC 2.7.11.1]
- MKNK2 (103057827): MAP kinase-interacting serine/threonine-protein kinase 2 [K04372; EC 2.7.11.1]
- RPS6KA1 (103057182): ribosomal protein S6 kinase alpha-1 isoform X1 [K04373; EC 2.7.11.1]
- RPS6KA3 (103058083): ribosomal protein S6 kinase alpha-3 isoform X4 [K04373; EC 2.7.11.1]
- RPS6KA6 (103059071): ribosomal protein S6 kinase alpha-6 [K04373; EC 2.7.11.1]
- RPS6KA2 (103062179): ribosomal protein S6 kinase alpha-2 [K04373; EC 2.7.11.1]
- ATF4 (103055721): cyclic AMP-dependent transcription factor ATF-4 [K04374]
- ELK1 (103050918): ETS domain-containing protein Elk-1 [K04375]
- ELK4 (103050363): ETS domain-containing protein Elk-4 [K04376]
- MYC (103057606): Myc proto-oncogene protein [K04377]
- SRF (103064712): serum response factor [K04378]
- FOS (103049145): proto-oncogene c-Fos [K04379]
- MAPT (103060127): microtubule-associated protein tau [K04380]
- STMN1 (103051471): stathmin 1 [K04381]
- 112542425: interleukin 1 receptor type I [K04386]
- TGFBR2 (103057562): TGF-beta receptor type-2 isoform X1 [K04388; EC 2.7.11.30]
- 103063579: TGF-beta receptor type-2-like [K04388; EC 2.7.11.30]
- FASLG (103051809): tumor necrosis factor ligand superfamily member 6 [K04389]
- FAS (103050181): tumor necrosis factor receptor superfamily member 6 [K04390]
- RAC1 (103055010): ras-related C3 botulinum toxin substrate 1 [K04392]
- CDC42 (103053939): cell division control protein 42 homolog isoform X1 [K04393]
- GADD45A (103059109): growth arrest and DNA damage-inducible protein GADD45 alpha [K04402]
- GADD45B (103063697): growth arrest and DNA damage-inducible protein GADD45 beta [K04402]
- GADD45G (103064821): growth arrest and DNA damage-inducible protein GADD45 gamma isoform X1 [K04402]
- TAB1 (103054695): TGF-beta-activated kinase 1 and MAP3K7-binding protein 1 isoform X1 [K04403]
- 103054952: TAK1-binding protein 2 [K04404]
- ECSIT (103061494): evolutionarily conserved signaling intermediate in Toll pathway, mitochondrial [K04405]
- MAP4K3 (103066545): mitogen-activated protein kinase kinase kinase kinase 3 isoform X3 [K04406; EC 2.7.11.1]
- MAP4K4 (103052846): mitogen-activated protein kinase kinase kinase kinase 4 isoform X1 [K04407; EC 2.7.11.1]
- MAP4K1 (103063016): mitogen-activated protein kinase kinase kinase kinase 1 isoform X1 [K04408; EC 2.7.11.1]
- PAK2 (103051423): serine/threonine-protein kinase PAK 2 [K04410; EC 2.7.11.1]
- STK4 (103054805): serine/threonine kinase 4 [K04411]
- STK3 (103064033): serine/threonine kinase 3 [K04412]
- MAP4K2 (103066544): mitogen-activated protein kinase kinase kinase kinase 2 [K04414; EC 2.7.11.1]
- MAP3K8 (103064348): mitogen-activated protein kinase kinase kinase 8 isoform X1 [K04415; EC 2.7.11.25]
- MAP3K1 (103048285): mitogen-activated protein kinase kinase kinase 1 [K04416; EC 2.7.11.25]
- MAP3K9 (103067160): mitogen-activated protein kinase kinase kinase 9 isoform X1 [K04417; EC 2.7.11.25]
- MAP3K10 (112541949): mitogen-activated protein kinase kinase kinase 10 [K04418; EC 2.7.11.25]
- MAP3K11 (103051131): mitogen-activated protein kinase kinase kinase 11 [K04419; EC 2.7.11.25]
- MAP3K2 (103049938): mitogen-activated protein kinase kinase kinase 2 [K04420; EC 2.7.11.25]
- 103064885: mitogen-activated protein kinase kinase kinase 3-like [K04421; EC 2.7.11.25]
- MAP3K3 (103066986): mitogen-activated protein kinase kinase kinase 3 [K04421; EC 2.7.11.25]
- MAP3K13 (103053098): mitogen-activated protein kinase kinase kinase 13 [K04422; EC 2.7.11.25]
- MAP3K12 (103053351): mitogen-activated protein kinase kinase kinase 12 [K04423; EC 2.7.11.25]
- MAP3K20 (103054161): mitogen-activated protein kinase kinase kinase 20 isoform X2 [K04424; EC 2.7.11.25]
- MAP3K6 (103065661): mitogen-activated protein kinase kinase kinase 6 isoform X1 [K04425; EC 2.7.11.25]
- MAP3K5 (103052010): mitogen-activated protein kinase kinase kinase 5 isoform X1 [K04426; EC 2.7.11.25]
- MAP3K7 (103067633): mitogen-activated protein kinase kinase kinase 7 isoform X1 [K04427; EC 2.7.11.25]
- MAP3K4 (103059578): mitogen-activated protein kinase kinase kinase 4 isoform X3 [K04428; EC 2.7.11.25]
- TAOK1 (103054899): serine/threonine-protein kinase TAO1 [K04429; EC 2.7.11.1]
- TAOK2 (103062769): serine/threonine-protein kinase TAO2 isoform X2 [K04429; EC 2.7.11.1]
- TAOK3 (103063257): serine/threonine-protein kinase TAO3 isoform X1 [K04429; EC 2.7.11.1]
- MAP2K4 (103061657): dual specificity mitogen-activated protein kinase kinase 4 [K04430; EC 2.7.12.2]
- MAP2K7 (103066234): dual specificity mitogen-activated protein kinase kinase 7 isoform X1 [K04431; EC 2.7.12.2]
- MAP2K3 (103065723): dual specificity mitogen-activated protein kinase kinase 3 [K04432; EC 2.7.12.2]
- MAP2K6 (103058491): dual specificity mitogen-activated protein kinase kinase 6 isoform X1 [K04433; EC 2.7.12.2]
- MAPK8IP1 (103056157): mitogen-activated protein kinase 8 interacting protein 1 [K04434]
- MAPK8IP3 (103064436): mitogen-activated protein kinase 8 interacting protein 3 [K04436]
- FLNA (103063627): filamin-A [K04437]
- 103061256: crk-like protein [K04438]
- CRKL (103066707): crk-like protein [K04438]
- ARRB2 (103057321): beta-arrestin [K04439]
- ARRB1 (103067114): beta-arrestin [K04439]
- MAPK10 (103049456): mitogen-activated protein kinase 10 isoform X1 [K04440; EC 2.7.11.24]
- MAPK9 (103059296): mitogen-activated protein kinase 9 isoform X1 [K04440; EC 2.7.11.24]
- 103060996: mitogen-activated protein kinase 8 [K04440; EC 2.7.11.24]
- MAPK14 (103053438): mitogen-activated protein kinase 14 isoform X1 [K04441; EC 2.7.11.24]
- MAPK13 (103053997): mitogen-activated protein kinase 13 [K04441; EC 2.7.11.24]
- MAPK12 (103063187): mitogen-activated protein kinase 12 isoform X1 [K04441; EC 2.7.11.24]
- MAPK11 (103063888): mitogen-activated protein kinase 11 isoform X1 [K04441; EC 2.7.11.24]
- MAPKAPK5 (103051505): MAP kinase-activated protein kinase 5 isoform X1 [K04442; EC 2.7.11.1]
- MAPKAPK2 (103050162): MAP kinase-activated protein kinase 2 [K04443; EC 2.7.11.1]
- MAPKAPK3 (103057187): MAP kinase-activated protein kinase 3 isoform X1 [K04444; EC 2.7.11.1]
- RPS6KA5 (103055719): ribosomal protein S6 kinase alpha-5 [K04445; EC 2.7.11.1]
- NFATC1 (103053062): nuclear factor of activated T-cells, cytoplasmic 1 [K04446]
- JUN (103057921): transcription factor AP-1 [K04448]
- ATF2 (103053462): cyclic AMP-dependent transcription factor ATF-2 [K04450]
- TP53 (103061365): cellular tumor antigen p53 [K04451]
- 112542108: cellular tumor antigen p53-like [K04451]
- DDIT3 (103050195): DNA damage-inducible transcript 3 [K04452]
- MAX (103048485): protein max isoform X1 [K04453]
- MEF2C (103056615): MADS-box transcription enhancer factor 2C [K04454]
- HSPB1 (103056613): heat shock protein beta-1 [K04455]
- 103059106: heat shock protein beta-1-like [K04455]
- AKT2 (103055559): RAC-beta serine/threonine-protein kinase [K04456; EC 2.7.11.1]
- AKT3 (103058510): RAC-gamma serine/threonine-protein kinase isoform X1 [K04456; EC 2.7.11.1]
- AKT1 (103061866): RAC-alpha serine/threonine-protein kinase [K04456; EC 2.7.11.1]
- PPM1A (103060451): protein phosphatase 1A [K04457; EC 3.1.3.16]
- PTPRR (103061089): receptor-type tyrosine-protein phosphatase R [K04458; EC 3.1.3.48]
- DUSP4 (103053182): dual specificity protein phosphatase 4 isoform X1 [K04459; EC 3.1.3.16, 3.1.3.48]
- DUSP8 (103053472): dual specificity protein phosphatase 8-like [K04459; EC 3.1.3.16, 3.1.3.48]
- DUSP16 (103053837): dual specificity protein phosphatase 16 [K04459; EC 3.1.3.16, 3.1.3.48]
- DUSP7 (103057413): dual specificity protein phosphatase 7 isoform X1 [K04459; EC 3.1.3.16, 3.1.3.48]
- DUSP2 (103057602): dual specificity protein phosphatase 2 [K04459; EC 3.1.3.16, 3.1.3.48]
- DUSP5 (103058017): dual specificity protein phosphatase 5 [K04459; EC 3.1.3.16, 3.1.3.48]
- PPP5C (103054252): serine/threonine-protein phosphatase 5 [K04460; EC 3.1.3.16]
- PPM1B (103051565): protein phosphatase 1B isoform X1 [K04461; EC 3.1.3.16]
- MECOM (103065321): MDS1 and EVI1 complex locus protein isoform X3 [K04462; EC 2.1.1.367]
- MAP2K5 (103059198): dual specificity mitogen-activated protein kinase kinase 5 isoform X1 [K04463; EC 2.7.12.2]
- MAPK7 (103052089): mitogen-activated protein kinase 7 [K04464; EC 2.7.11.24]
- NR4A1 (103050500): nuclear receptor subfamily 4 group A member 1 [K04465]
- MAP3K14 (103066049): mitogen-activated protein kinase kinase kinase 14 isoform X1 [K04466; EC 2.7.11.25]
- CHUK (103061898): inhibitor of nuclear factor kappa-B kinase subunit alpha [K04467; EC 2.7.11.10]
- NLK (103059532): serine/threonine-protein kinase NLK [K04468; EC 2.7.11.24]
- 103067037: serine/threonine-protein kinase NLK2-like [K04468; EC 2.7.11.24]
- IL1B (103055254): interleukin-1 beta [K04519]
- INS (103061255): insulin [K04526]
- TGFBR1 (103059881): TGF-beta receptor type-1-like [K04674; EC 2.7.11.30]
- IL1RAP (103056190): interleukin 1 receptor accessory protein [K04723]
- 103067821: interleukin 1 receptor accessory protein [K04723]
- MYD88 (103066844): myeloid differentiation primary response protein MyD88 [K04729]
- IRAK1 (103047962): interleukin-1 receptor-associated kinase 1 isoform X1 [K04730; EC 2.7.11.1]
- IRAK4 (103053361): interleukin-1 receptor-associated kinase 4 [K04733; EC 2.7.11.1]
- RELA (103050942): transcription factor p65 [K04735]
- CACNA1B (103051885): voltage-dependent N-type calcium channel subunit alpha-1B-like [K04849]
- CACNA1D (103056075): voltage-dependent L-type calcium channel subunit alpha-1D [K04851]
- CACNA1E (103051634): voltage-dependent R-type calcium channel subunit alpha-1E [K04852]
- CACNA1F (103051695): LOW QUALITY PROTEIN: voltage-dependent L-type calcium channel subunit alpha-1F [K04853]
- CACNA1G (103052177): voltage-dependent T-type calcium channel subunit alpha-1G isoform X1 [K04854]
- CACNA1I (103058658): voltage-dependent T-type calcium channel subunit alpha-1I [K04856]
- CACNA1S (103055781): voltage-dependent L-type calcium channel subunit alpha-1S [K04857]
- CACNA2D1 (103064448): voltage-dependent calcium channel subunit alpha-2\/delta-1 [K04858]
- CACNA2D2 (103063628): LOW QUALITY PROTEIN: voltage-dependent calcium channel subunit alpha-2\/delta-2 [K04859]
- CACNA2D4 (103062231): voltage-dependent calcium channel subunit alpha-2\/delta-4 [K04861]
- CACNB1 (103058352): voltage-dependent L-type calcium channel subunit beta-1 [K04862]
- CACNB2 (103048210): voltage-dependent L-type calcium channel subunit beta-2 isoform X2 [K04863]
- CACNB3 (103050524): voltage-dependent L-type calcium channel subunit beta-3 isoform X2 [K04864]
- CACNB4 (103053209): voltage-dependent L-type calcium channel subunit beta-4 isoform X1 [K04865]
- CACNG1 (103054685): voltage-dependent calcium channel gamma-1 subunit [K04866]
- CACNG2 (103066258): voltage-dependent calcium channel gamma-2 subunit [K04867]
- CACNG3 (103067335): voltage-dependent calcium channel gamma-3 subunit-like [K04868]
- CACNG4 (103066771): voltage-dependent calcium channel gamma-4 subunit [K04869]
- CACNG5 (103057516): voltage-dependent calcium channel gamma-5 subunit [K04870]
- CACNG6 (103054820): voltage-dependent calcium channel gamma-6 subunit [K04871]
- CACNG7 (103057454): voltage-dependent calcium channel gamma-7 subunit [K04872]
- CACNG8 (103054592): voltage-dependent calcium channel gamma-8 subunit [K04873]
- ERBB3 (103051488): receptor tyrosine-protein kinase erbB-3 [K05084; EC 2.7.10.1]
- ERBB4 (103055996): receptor tyrosine-protein kinase erbB-4 [K05085; EC 2.7.10.1]
- IGF1R (103049336): insulin-like growth factor 1 receptor [K05087; EC 2.7.10.1]
- PDGFRB (103051588): platelet-derived growth factor receptor beta [K05089; EC 2.7.10.1]
- CSF1R (103051818): macrophage colony-stimulating factor 1 receptor [K05090; EC 2.7.10.1]
- KIT (103064280): mast/stem cell growth factor receptor Kit [K05091; EC 2.7.10.1]
- FLT3 (103049084): receptor-type tyrosine-protein kinase FLT3 [K05092; EC 2.7.10.1]
- FGFR2 (103057830): fibroblast growth factor receptor 2 isoform X1 [K05093; EC 2.7.10.1]
- FGFR3 (103067086): fibroblast growth factor receptor 3 isoform X2 [K05094; EC 2.7.10.1]
- FGFR4 (103052689): fibroblast growth factor receptor 4 [K05095; EC 2.7.10.1]
- FLT1 (103048455): vascular endothelial growth factor receptor 1 [K05096; EC 2.7.10.1]
- 103057723: vascular endothelial growth factor receptor kdr-like [K05096; EC 2.7.10.1]
- FLT4 (103068185): vascular endothelial growth factor receptor 3-like [K05097; EC 2.7.10.1]
- KDR (103063796): kinase insert domain protein receptor [K05098; EC 2.7.10.1]
- MET (103067929): hepatocyte growth factor receptor isoform X2 [K05099; EC 2.7.10.1]
- EPHA2 (103067191): ephrin type-A receptor 2 [K05103; EC 2.7.10.1]
- RET (103058664): proto-oncogene tyrosine-protein kinase receptor Ret [K05126; EC 2.7.10.1]
- VEGFA (103060055): vascular endothelial growth factor A [K05448]
- VEGFB (103062159): vascular endothelial growth factor A [K05448]
- VEGFC (103050857): vascular endothelial growth factor C/D [K05449]
- VEGFD (103066682): vascular endothelial growth factor C/D [K05449]
- PDGFC (103051428): platelet derived growth factor C/D [K05450]
- PDGFD (103065334): platelet derived growth factor C/D [K05450]
- GDNF (103067485): glial cell derived neurotrophic factor [K05452]
- CSF1 (103049576): macrophage colony-stimulating factor 1 isoform X1 [K05453]
- FLT3LG (103059378): fms-related tyrosine kinase 3 ligand [K05454]
- IGF1 (103062109): insulin-like growth factor I isoform X1 [K05459]
- HGF (103063662): hepatocyte growth factor [K05460]
- KITLG (103063279): KIT ligand [K05461]
- EFNA5 (103048515): ephrin-A5 isoform X1 [K05462]
- EFNA1 (103049430): ephrin-A1 [K05462]
- EFNA2 (103060338): ephrin-A2 [K05462]
- EFNA4 (103061380): ephrin-A4 [K05462]
- EFNA3 (103068024): ephrin-A3 [K05462]
- ANGPT1 (103052282): angiopoietin 1 [K05465]
- ANGPT2 (103053310): angiopoietin 2 [K05466]
- 103063850: angiopoietin 2 [K05466]
- ANGPT4 (103055620): angiopoietin 4 [K05467]
- CDC25B (103054614): M-phase inducer phosphatase 2 [K05866; EC 3.1.3.48]
- PPP3R1 (107326860): calcineurin subunit B type 1 [K06268]
- IKBKB (103052688): inhibitor of nuclear factor kappa-B kinase subunit beta [K07209; EC 2.7.11.10]
- IKBKG (103053675): NF-kappa-B essential modulator isoform X1 [K07210]
- 103056809: GTPase HRas-like [K07827]
- KRAS (103057417): GTPase KRas isoform X2 [K07827]
- NRAS (103066291): GTPase NRas [K07828]
- RRAS2 (103056798): ras-related protein R-Ras2 isoform X1 [K07830]
- RRAS (103060038): ras-related protein R-Ras [K07830]
- MRAS (103048700): ras-related protein M-Ras isoform X1 [K07831]
- RAP1B (103064511): ras-related protein Rap-1b [K07836]
- RAC2 (103057074): ras-related C3 botulinum toxin substrate 2 [K07860]
- RAC3 (103065986): ras-related C3 botulinum toxin substrate 3 [K07861]
- RAPGEF2 (103066867): Rap guanine nucleotide exchange factor 2 [K08018]
- NF1 (103058498): neurofibromin 1 [K08052]
- TGFA (103053928): transforming growth factor, alpha [K08774]
- ARAF (103066155): serine/threonine-protein kinase A-Raf [K08845; EC 2.7.11.1]
- AREG (103066922): amphiregulin [K09782]
- 103066672: epiregulin [K09784]
- RASGRF2 (103062438): Ras-specific guanine nucleotide-releasing factor 2 [K12326]
- RASGRP2 (103054829): RAS guanyl-releasing protein 2 [K12361]
- RASGRP3 (103056770): RAS guanyl-releasing protein 3 [K12362]
- RASGRP4 (103057214): RAS guanyl-releasing protein 4 [K12363]
- NTF4 (103062462): neurotrophin 4 [K12457]
- TGFB1 (103064413): transforming growth factor beta-1 [K13375]
- TGFB2 (103063485): transforming growth factor beta-2 [K13376]
- 103067099: transforming growth factor beta-2 [K13376]
- TGFB3 (103061116): transforming growth factor beta-3 [K13377]
- IGF2 (103061017): insulin-like growth factor 2 [K13769]
- 103051992: cytosolic phospholipase A2 beta-like [K16342; EC 3.1.1.4]
- 103052333: cytosolic phospholipase A2 gamma-like [K16342; EC 3.1.1.4]
- 103052468: cytosolic phospholipase A2 beta [K16342; EC 3.1.1.4]
- 103059779: cytosolic phospholipase A2 epsilon-like [K16342; EC 3.1.1.4]
- 103061859: cytosolic phospholipase A2 epsilon-like [K16342; EC 3.1.1.4]
- PLA2G4A (103063284): cytosolic phospholipase A2 [K16342; EC 3.1.1.4]
- 103065340: cytosolic phospholipase A2 epsilon-like [K16342; EC 3.1.1.4]
- 103065591: cytosolic phospholipase A2 epsilon [K16342; EC 3.1.1.4]
- PLA2G4F (103065726): cytosolic phospholipase A2 zeta-like [K16342; EC 3.1.1.4]
- 103066713: cytosolic phospholipase A2 epsilon-like [K16342; EC 3.1.1.4]
- 103066807: cytosolic phospholipase A2 epsilon-like [K16342; EC 3.1.1.4]
- 103067613: cytosolic phospholipase A2 zeta [K16342; EC 3.1.1.4]
- RPS6KA4 (103067558): ribosomal protein S6 kinase alpha-4 [K16510; EC 2.7.11.1]
- 103050803: placenta growth factor [K16859]
- PGF (103067148): placenta growth factor [K16859]
- NFATC3 (103051095): nuclear factor of activated T-cells, cytoplasmic 3 [K17333]
- PDGFB (103054969): platelet-derived growth factor subunit B [K17386]
- MAP3K21 (103061668): mitogen-activated protein kinase kinase kinase 21 isoform X2 [K17534; EC 2.7.11.25]
- DUSP3 (103057989): dual specificity protein phosphatase 3 [K17614; EC 3.1.3.16, 3.1.3.48]
- 103048272: tyrosine-protein phosphatase non-receptor type 5-like [K18018; EC 3.1.3.48]
- PTPN7 (103063658): tyrosine-protein phosphatase non-receptor type 7 isoform X1 [K18019; EC 3.1.3.48]
- FGF1 (103048921): fibroblast growth factor 1 [K18496]
- FGF2 (103053614): fibroblast growth factor 2 [K18497]
- DUSP9 (103060420): dual specificity protein phosphatase 9 [K18498; EC 3.1.3.16, 3.1.3.48]
- PRKCB (103052622): protein kinase C beta type [K19662; EC 2.7.11.13]
- 103067105: protein kinase C beta type [K19662; EC 2.7.11.13]
- PRKCG (103055466): protein kinase C gamma type [K19663; EC 2.7.11.13]
- 103054993: dual specificity protein phosphatase 10-like [K20216; EC 3.1.3.16, 3.1.3.48]
- DUSP10 (103065488): dual specificity protein phosphatase 10 isoform X1 [K20216; EC 3.1.3.16, 3.1.3.48]
- DUSP1 (103061052): dual specificity protein phosphatase 1 [K21278; EC 3.1.3.16, 3.1.3.48]
- DUSP6 (103060298): dual specificity protein phosphatase 6 [K21946; EC 3.1.3.16, 3.1.3.48]
- FGF23 (103051058): fibroblast growth factor 23 [K22428]
- FGF21 (103064082): fibroblast growth factor 21 [K22429]
- FGF19 (103067449): fibroblast growth factor 19 [K22603]
- NRTN (103055299): neurturin [K25414]
- ARTN (107326335): artemin [K25415]
- PSPN (103065709): persephin [K25416]
